One subsystem of Gut microbiome atlas model msp_0780, a genome-scale metabolic model of unclassified Lachnoclostridium (metagenomic species pangenome msp_0780): 9 reactions.
The model file names no subsystems; reactions are grouped by the subsystem or pathway that their identifiers have in BiGG, VMH, KEGG or MetaCyc, so a group may be only a fragment of its pathway.

1. 1-(5-Phospho-D-ribosyl)-ATP:pyrophosphate phosphoribosyl-transferase, EC 2.4.2.17
   ATP + PRPP → PPi + Phosphoribosyl-ATP  (cytosol)

2. Phosphoribosyl-ATP pyrophosphohydrolase, EC 3.6.1.31
   H2O + Phosphoribosyl-ATP → PPi + Phosphoribosyl-AMP  (cytosol)

3. 1-(5-phospho-D-ribosyl)-AMP 1,6-hydrolase, EC 3.5.4.19
   H2O + Phosphoribosyl-AMP ⇌ phosphoribosylformiminoaicar-phosphate  (cytosol)

4. N-(5'-Phospho-D-ribosylformimino)-5-amino-1-, EC 5.3.1.16
   phosphoribosylformiminoaicar-phosphate ⇌ phosphoribulosylformimino-AICAR-phosphate  (cytosol)

5. Imidazole-glycerol-3-phosphate synthase, EC 2.4.2.-, 4.1.3.-, 4.3.2.10
   L-Glutamine + phosphoribulosylformimino-AICAR-phosphate → L-Glutamate + H+ + D-erythro-imidazol-glycerol-phosphate + AICAR  (cytosol)

6. 5-Formiminotetrahydrofolate:L-glutamate N-formiminotransferase, EC 2.1.2.5
   L-Glutamate + 5-Formiminotetrahydrofolate ⇌ Tetrahydrofolate + N-Formimino-L-glutamate  (cytosol)

7. 5-Amino-2-oxopentanoate:2-oxoglutarate aminotransferase, EC 2.6.1.9
   2-Oxoglutarate + L-histidinol-phosphate ⇌ L-Glutamate + imidazole acetol-phosphate  (cytosol)

8. D-erythro-1-(Imidazol-4-yl)glycerol 3-phosphate hydro-lyase, EC 4.2.1.19
   D-erythro-imidazol-glycerol-phosphate → H2O + imidazole acetol-phosphate  (cytosol)

9. L-Histidinol-phosphate phosphohydrolase, EC 3.1.3.15
   H2O + L-histidinol-phosphate → Phosphate + H+ + L-Histidinol  (cytosol)

Subsystem: Histidine metabolism